Organism: Pseudobacteriovorax antillogorgiicola. Proteins placed by automatic annotation (unreviewed entries).

Sub-pathway: menaquinol from 1,4-dihydroxy-2-naphthoate
Step 1 of 2: 1,4-dihydroxy-2-naphthoate polyprenyltransferase (EC 2.5.1.74). Genes: menA (SAMN06296036_10240, A0A1Y6BAM1)
  an all-trans-polyprenyl diphosphate + 1,4-dihydroxy-2-naphthoate + H(+) = a 2-demethylmenaquinol + CO2 + diphosphate [RHEA:26478]
Step 2 of 2: demethylmenaquinone methyltransferase (EC 2.1.1.163). Genes: menG (SAMN06296036_10237, A0A1Y6BAL1)
  a 2-demethylmenaquinol + S-adenosyl-L-methionine = a menaquinol + S-adenosyl-L-homocysteine + H(+) [RHEA:42640]

Not placed at a step:
Member: 2-succinyl-5-enolpyruvyl-6-hydroxy-3-cyclohexene-1-carboxylic-acid synthase (EC 2.2.1.9). Genes: menD (SAMN06296036_10239, A0A1Y6B5N5)
  isochorismate + 2-oxoglutarate + H(+) = 5-enolpyruvoyl-6-hydroxy-2-succinyl-cyclohex-3-ene-1-carboxylate + CO2 [RHEA:25593]
Member: 1,4-dihydroxy-2-naphthoyl-CoA synthase (EC 4.1.3.36). Genes: menB (SAMN06296036_10544, A0A1Y6BP38)
  2-succinylbenzoyl-CoA + H(+) = 1,4-dihydroxy-2-naphthoyl-CoA + H2O [RHEA:26562]
Other members. Genes: SAMN06296036_102329 (A0A1Y6BCQ2)

Pathway: menaquinone biosynthesis (quinol/quinone metabolism) in Pseudobacteriovorax antillogorgiicola.
